A KEGG organism pathway
Organism: Yoonia vestfoldensis (Prokaryotes > Bacteria > Alphaproteobacteria > Yoonia)
Genes are placed on KEGG's reference pathway by orthology. The organism may not use every step.

Genes:
- bepC (LOKVESSMR4R_02653): outer membrane efflux protein BepC [K12340]
- secD (LOKVESSMR4R_01751): preprotein translocase subunit SecD [K03072]
- secD (LOKVESSMR4R_01750): preprotein translocase subunit SecD [K03074]
- LOKVESSMR4R_00221: preprotein translocase subunit SecE [K03073]
- LOKVESSMR4R_00915: preprotein translocase subunit SecG [K03075]
- secY (LOKVESSMR4R_03065): preprotein translocase subunit SecY [K03076]
- yajC (LOKVESSMR4R_01752): preprotein translocase subunit YajC [K03210]
- yidC (LOKVESSMR4R_03045): membrane protein insertase YidC [K03217]
- secA (LOKVESSMR4R_03526): preprotein translocase subunit SecA [K03070; EC 7.4.2.8]
- ftsY (LOKVESSMR4R_02040): signal recognition particle receptor FtsY [K03110]
- secB (LOKVESSMR4R_03581): protein-export protein SecB [K03071]
- ffh (LOKVESSMR4R_02712): signal recognition particle protein [K03106; EC 3.6.5.4]
- LOKVESSMR4R_01137: twin arginine translocase protein
- tatB (LOKVESSMR4R_01138): Sec-independent protein translocase protein TatB [K03117]
- tatC (LOKVESSMR4R_01139): Sec-independent protein translocase protein TatC [K03118]
- virB2 (LOKVESSMR4R_02280): type IV secretion system protein virB2 [K03197]
- LOKVESSMR4R_03955: TrbC/VIRB2 family protein [K03197]
- LOKVESSMR4R_02281: type IV secretory pathway, VirB3-like protein [K03198]
- LOKVESSMR4R_03956: type IV secretory pathway, VirB3-like protein [K03198]
- LOKVESSMR4R_03961: type IV secretion system proteins [K03200]
- virB9 (LOKVESSMR4R_03965): type IV secretion system protein virB9 [K03204]
- LOKVESSMR4R_03963: TrbL/VirB6 plasmid conjugal transfer protein [K03201]
- ptlE (LOKVESSMR4R_03964): type IV secretion system protein PtlE [K03203]
- ptlG (LOKVESSMR4R_03966): type IV secretion system protein PtlG [K03195]
- virB4 (LOKVESSMR4R_03957): type IV secretion system protein virB4 [K03199; EC 7.4.2.8]
- LOKVESSMR4R_03967: type IV secretion system protein VirB11 [K03196; EC 7.4.2.8]
- LOKVESSMR4R_00017: type IV secretory system Conjugative DNA transfer [K03205; EC 7.4.2.8]
- traG (LOKVESSMR4R_03969): conjugal transfer protein TraG [K03205; EC 7.4.2.8]
- vgrG1 (LOKVESSMR4R_03094): actin cross-linking toxin VgrG1 [K11904]
- LOKVESSMR4R_03109: type VI secretion system effector, Hcp [K11903]
- LOKVESSMR4R_03099: type VI secretion lipoprotein, VasD, EvfM, TssJ [K11906]
- LOKVESSMR4R_03096: type VI secretion protein [K11891]
- LOKVESSMR4R_03097: membrane protein [K11892]
- clpB1 (LOKVESSMR4R_03102): chaperone protein ClpB 1 [K11907]

The pathway described above: Bacterial secretion system - Yoonia vestfoldensis
KEGG pathway lvs03070
Class: Environmental Information Processing > Membrane transport
